FMN biosynthesis in Bacillus tequilensis

Class: Cofactor biosynthesis. Proteins placed by automatic annotation (unreviewed entries).

Sub-pathway: FMN from riboflavin (ATP route)
Step 1 of 1: riboflavin kinase (EC 2.7.1.26); FAD synthase (EC 2.7.7.2). Genes: ribF (G4P54_08695, A0A6H0WIT6)
  riboflavin + ATP = FMN + ADP + H(+) [RHEA:14357]
  FMN + ATP + H(+) = FAD + diphosphate [RHEA:17237]
